One subsystem of Solanum_lycopersicum_SEED_model (samseaver/Plant_Metabolomics_Chapter), a genome-scale metabolic model of Solanum lycopersicum: 3 reactions and 1 gene.
The model file names no subsystems; reactions are grouped by the subsystem or pathway that their identifiers have in BiGG, VMH, KEGG or MetaCyc, so a group may be only a fragment of its pathway.

reaction | equation | compartment | EC | gene rule | PMID
dihydrogeranylgeranyl-diphosphate:NADP+ oxidoreductase | NADPH + H+ + Geranylgeranyl diphosphate -> NADP + Dihydrogeranylgeranyl diphosphate | stroma_0 | 1.3.1.- | Solyc03g115980.1.1 | -
tetrahydrogeranylgeranyl-diphosphate:NADP+ oxidoreductase | NADPH + H+ + Dihydrogeranylgeranyl diphosphate -> NADP + Tetrahydrogeranylgeranyl diphosphate | stroma_0 | 1.3.1.- | Solyc03g115980.1.1 | -
phytyl-diphosphate:NADP+ oxidoreductase | NADPH + H+ + Tetrahydrogeranylgeranyl diphosphate -> NADP + Phytyl diphosphate | stroma_0 | 1.3.1.- | Solyc03g115980.1.1 | -

Subsystem: phytyl diphosphate biosynthesis